XMP biosynthesis via de novo pathway in Bifidobacterium pseudolongum PV8-2

Class: Purine metabolism. Proteins placed by automatic annotation (unreviewed entries).

Sub-pathway: XMP from IMP
Step 1 of 1: IMP dehydrogenase (EC 1.1.1.205). Genes: guaB (AH67_02920, A0A0A7I9X0)
  IMP + NAD(+) + H2O = XMP + NADH + H(+) [RHEA:11708]
